Arginine and proline metabolism in Barnesiella intestinihominis ERR1203957
Subsystem of AGORA2 Barnesiella intestinihominis ERR1203957, a genome-scale metabolic model of Barnesiella intestinihominis ERR1203957, version 2.01. It holds 13 reactions and 12 genes.

- 5-Deoxyadenosine + H2O => 5-deoxyribose + Adenine in the cytosol. 5-deoxyadenosine nuclosidase, no gene assigned.
- N-acetyl-L-glutamate(2-) + ATP => N-acetyl-L-gamma-glutamyl phosphate(3-) + ADP in the cytosol. acetylglutamate kinase (EC 2.7.2.8), encoded by ERR1203957.contigs.RAST.CDS.318.
- N(2)-acetyl-L-ornithine + 2-Oxoglutarate <=> 2-acetamido-5-oxopentanoate + L-glutamate in the cytosol. acetylornithine transaminase (EC 2.6.1.11), encoded by ERR1203957.contigs.RAST.CDS.1215.
- ATP + L-glutamate => ADP + L-Glutamate 5-phosphate in the cytosol. glutamate 5-kinase (EC 2.7.2.11), encoded by ERR1203957.contigs.RAST.CDS.1040.
- L-Glutamate 5-phosphate + H+ + NADPH <=> L-Glutamate 5-semialdehyde + NADP+ + phosphate in the cytosol. Glutamate-5-semialdehyde dehydrogenase, reversible (EC 1.2.1.41), encoded by ERR1203957.contigs.RAST.CDS.1039.
- L-arginine + H+ => agmatinium(2+) + CO2 in the cytosol. arginine decarboxylase (EC 4.1.1.19), encoded by ERR1203957.contigs.RAST.CDS.1130.
- agmatinium(2+) + H2O => N-Carbamoylputrescine + Ammonium in the cytosol. Agmantine deiminase (EC 3.5.3.12), encoded by ERR1203957.contigs.RAST.CDS.2006.
- 2-Oxoglutarate + erythro-4-hydroxy-L-glutamate(1-) => 4-hydroxy-2-oxoglutarate(2-) + L-glutamate in the cytosol. L-Erythro-4-Hydroxyglutamate:2-Oxoglutarate Aminotransferase (EC 2.6.1.1), encoded by ERR1203957.contigs.RAST.CDS.1742 or ERR1203957.contigs.RAST.CDS.1812 or ERR1203957.contigs.RAST.CDS.2347.
- 5-Methylthioadenosine + H2O => 5-Methylthio-D-ribose + Adenine in the cytosol. methylthioadenosine nucleosidase (EC 3.2.2.16), encoded by ERR1203957.contigs.RAST.CDS.1749 and ERR1203957.contigs.RAST.CDS.1749.
- NADP+ + L-proline <=> 1-Pyrroline-5-carboxylate + 2 H+ + NADPH in the cytosol. L-ProlineNADP+ 5-oxidoreductase (EC 1.5.1.2), encoded by ERR1203957.contigs.RAST.CDS.1214.
- NAD+ + L-proline => 1-Pyrroline-5-carboxylate + 2 H+ + NADH in the cytosol. L-ProlineNAD+ 5-Oxidoreductase (EC 1.5.1.2, 1.5.99.8), encoded by ERR1203957.contigs.RAST.CDS.1214.
- Acetyl-CoA + Spermidine => N(1)-acetylspermidinium(2+) + CoA + H+ in the cytosol. Spermidine acetyltransferase (EC 2.3.1.57), encoded by ERR1203957.contigs.RAST.CDS.1485.
- Acetyl-CoA + Spermidine => CoA + H+ + N(8)-acetylspermidinium(2+) in the cytosol. Spermidine acetyltransferase (N8) (EC 2.3.1.57, 2.6.1.29), encoded by ERR1203957.contigs.RAST.CDS.1485.

Genes: ERR1203957.contigs.RAST.CDS.318, ERR1203957.contigs.RAST.CDS.1215, ERR1203957.contigs.RAST.CDS.2006, ERR1203957.contigs.RAST.CDS.1130, ERR1203957.contigs.RAST.CDS.1742, ERR1203957.contigs.RAST.CDS.1812, ERR1203957.contigs.RAST.CDS.2347, ERR1203957.contigs.RAST.CDS.1039, ERR1203957.contigs.RAST.CDS.1040, ERR1203957.contigs.RAST.CDS.1749, ERR1203957.contigs.RAST.CDS.1214, ERR1203957.contigs.RAST.CDS.1485